Organism: Providencia sneebia DSM 19967. Proteins placed by automatic annotation (unreviewed entries).

Sub-pathway: thiamine phosphate from thiamine
Step 1 of 1: thiamine kinase (EC 2.7.1.89). Genes: thiK (OO7_10647, K8W960)
  thiamine + ATP = thiamine phosphate + ADP + H(+) [RHEA:12012]

Sub-pathway: thiamine diphosphate from thiamine phosphate
Step 1 of 1: thiamine-phosphate kinase (EC 2.7.4.16). Genes: thiL (OO7_15064, K8VZ37)
  thiamine phosphate + ATP = thiamine diphosphate + ADP [RHEA:15913]

Not placed at a step:
Member: tRNA uracil 4-sulfurtransferase (EC 2.8.1.4). Genes: thiI (OO7_15039, K8VZ33)
  [ThiI sulfur-carrier protein]-S-sulfanyl-L-cysteine + a uridine in tRNA + 2 reduced [2Fe-2S]-[ferredoxin] + ATP + H(+) = [ThiI sulfur-carrier protein]-L-cysteine + a 4-thiouridine in tRNA + 2 oxidized [2Fe-2S]-[ferredoxin] + AMP + diphosphate [RHEA:24176]
  [ThiS sulfur-carrier protein]-C-terminal Gly-Gly-AMP + S-sulfanyl-L-cysteinyl-[cysteine desulfurase] + AH2 = [ThiS sulfur-carrier protein]-C-terminal-Gly-aminoethanethioate + L-cysteinyl-[cysteine desulfurase] + A + AMP + 2 H(+) [RHEA:43340]
Other members. Genes: OO7_10437 (K8W737)

Pathway: thiamine diphosphate biosynthesis (cofactor biosynthesis) in Providencia sneebia DSM 19967.
